Protein kinase C (Protein kinase C alpha type, PRKCA, UniProt P04409)

Organism: Bos taurus
EC: 2.7.11.13

Function:
Calcium-activated, phospholipid- and diacylglycerol (DAG)-dependent serine/threonine-protein kinase that is involved in positive and negative regulation of cell proliferation, apoptosis, differentiation, migration and adhesion, cardiac hypertrophy, angiogenesis, platelet function and inflammation, by directly phosphorylating targets such as RAF1, BCL2, CSPG4, TNNT2/CTNT, or activating signaling cascades involving MAPK1/3 (ERK1/2) and RAP1GAP. Depending on the cell type, is involved in cell proliferation and cell growth arrest by positive and negative regulation of the cell cycle. Can promote cell growth by phosphorylating and activating RAF1, which mediates the activation of the MAPK/ERK signaling cascade, and/or by up-regulating CDKN1A, which facilitates active cyclin-dependent kinase (CDK) complex formation. In cells stimulated by the phorbol ester PMA, can trigger a cell cycle arrest program which is associated with the accumulation of the hyper-phosphorylated growth-suppressive form of RB1 and induction of the CDK inhibitors CDKN1A and CDKN1B. Depending on the cell type, exhibits anti-apoptotic function and protects cells from apoptosis by suppressing the p53/TP53-mediated activation of IGFBP3, or mediates anti-apoptotic action by phosphorylating BCL2. During macrophage differentiation induced by macrophage colony-stimulating factor (CSF1), is translocated to the nucleus and is associated with macrophage development. After wounding, translocates from focal contacts to lamellipodia and participates in the modulation of desmosomal adhesion. Plays a role in cell motility by phosphorylating CSPG4, which induces association of CSPG4 with extensive lamellipodia at the cell periphery and polarization of the cell accompanied by increases in cell motility. During chemokine-induced CD4(+) T cell migration, phosphorylates CDC42-guanine exchange factor DOCK8 resulting in its dissociation from LRCH1 and the activation of GTPase CDC42. Negatively regulates myocardial contractility and positively regulates angiogenesis, platelet aggregation and thrombus formation in arteries. Mediates hypertrophic growth of neonatal cardiomyocytes, in part through a MAPK1/3 (ERK1/2)-dependent signaling pathway, and upon PMA treatment, is required to induce cardiomyocyte hypertrophy up to heart failure and death, by increasing protein synthesis, protein-DNA ratio and cell surface area. Regulates cardiomyocyte function by phosphorylating cardiac troponin T (TNNT2/CTNT), which induces significant reduction in actomyosin ATPase activity, myofilament calcium sensitivity and myocardial contractility. In angiogenesis, is required for full endothelial cell migration, adhesion to vitronectin (VTN), and vascular endothelial growth factor A (VEGFA)-dependent regulation of kinase activation and vascular tube formation. Involved in the stabilization of VEGFA mRNA at post-transcriptional level and mediates VEGFA-induced cell proliferation. In the regulation of calcium-induced platelet aggregation, mediates signals from the CD36/GP4 receptor for granule release, and activates the integrin heterodimer ITGA2B-ITGB3 through the RAP1GAP pathway for adhesion. During response to lipopolysaccharides (LPS), may regulate selective LPS-induced macrophage functions involved in host defense and inflammation. But in some inflammatory responses, may negatively regulate NF-kappa-B-induced genes, through IL1A-dependent induction of NF-kappa-B inhibitor alpha (NFKBIA/IKBA). Upon stimulation with 12-O-tetradecanoylphorbol-13-acetate (TPA), phosphorylates EIF4G1, which modulates EIF4G1 binding to MKNK1 and may be involved in the regulation of EIF4E phosphorylation. Phosphorylates KIT, leading to inhibition of KIT activity. Phosphorylates ATF2 which promotes cooperation between ATF2 and JUN, activating transcription.

Regulation:
DG(18:0/20:4(5Z,8Z,11Z,14Z)/0:0) activates (+) Protein kinase C
Calcium activates (+) Protein kinase C
DG(16:0/20:4(5Z,8Z,11Z,14Z)/0:0) activates (+) Protein kinase C
Protein kinase C activates (+) Inhibitor of nuclear factor kappa-B kinase
DG activates (+) Protein kinase C
Protein kinase C activates (+) ERK1, ERK2
Diacylglycerol activates (+) Protein kinase C
Protein kinase C activates (+) Calcium
Protein kinase C activates (+) STAT5A homodimer complex
Protein kinase C activates (+) STAT5B homodimer complex
Receptor tyrosine-protein kinase erbB-2 activates (+) Protein kinase C